Organism: Vulcanibacillus modesticaldus. Proteins placed by automatic annotation (unreviewed entries).

Sub-pathway: D-glyceraldehyde 3-phosphate and acetaldehyde from 2-deoxy-alpha-D-ribose 1-phosphate
Step 2 of 2: deoxyribose-phosphate aldolase (EC 4.1.2.4). Genes: deoC (BHF71_04245, A0A1D2YSC0)
  2-deoxy-D-ribose 5-phosphate = D-glyceraldehyde 3-phosphate + acetaldehyde [RHEA:12821]

Pathway: 2-deoxy-D-ribose 1-phosphate degradation (carbohydrate degradation) in Vulcanibacillus modesticaldus.
